Organism: Tabrizicola piscis. Proteins placed by automatic annotation (unreviewed entries).

Sub-pathway: 7,8-dihydrofolate from 2-amino-4-hydroxy-6-hydroxymethyl-7,8-dihydropteridine diphosphate and 4-aminobenzoate
Step 1 of 2: dihydropteroate synthase (EC 2.5.1.15). Genes: folP (EI545_02545, A0A3S8U2M1)
  (7,8-dihydropterin-6-yl)methyl diphosphate + 4-aminobenzoate = 7,8-dihydropteroate + diphosphate [RHEA:19949]
Step 2 of 2: tetrahydrofolate synthase (EC 6.3.2.17); dihydrofolate synthase (EC 6.3.2.12). Genes: EI545_08795 (A0A3S8U5X6)
  (6S)-5,6,7,8-tetrahydrofolyl-(gamma-L-Glu)(n) + L-glutamate + ATP = (6S)-5,6,7,8-tetrahydrofolyl-(gamma-L-Glu)(n+1) + ADP + phosphate + H(+) [RHEA:10580]
  7,8-dihydropteroate + L-glutamate + ATP = 7,8-dihydrofolate + ADP + phosphate + H(+) [RHEA:23584]
  (6R)-5,10-methylenetetrahydrofolyl-(gamma-L-Glu)(n) + L-glutamate + ATP = (6R)-5,10-methylenetetrahydrofolyl-(gamma-L-Glu)(n+1) + ADP + phosphate + H(+) [RHEA:51912]
  10-formyltetrahydrofolyl-(gamma-L-Glu)(n) + L-glutamate + ATP = 10-formyltetrahydrofolyl-(gamma-L-Glu)(n+1) + ADP + phosphate + H(+) [RHEA:51904]

Not placed at a step:
Other members. Genes: folK (EI545_08350, A0A3S8U5H2)

Pathway: tetrahydrofolate biosynthesis (cofactor biosynthesis) in Tabrizicola piscis.
